Organism: Oryza sativa Kitaake
Source: MapMan bin assignment (PLAZA 5.0)

Genes assigned to this bin (3):
- OsKitaake01g193900
- OsKitaake05g039000
- OsKitaake07g003000

MapMan bin: RNA biosynthesis > DNA-dependent RNA polymerase (Pol) complexes > Pol I-V shared regulatory components > subunit 12
Identifier: 15.1.6.10
Parent bin: RNA biosynthesis > DNA-dependent RNA polymerase (Pol) complexes > Pol I-V shared regulatory components
